Target: H2BC4
Organism: Homo sapiens
Evidence: text mining, prediction, high-throughput screens or automatic expansion of pathway diagrams; not curated as such by hand
Identifier: P62807
Protein name: Histone H2B type 1-C/E/F/G/I

Text-mined or predicted regulation:
- Transcription factors without a cited paper, each regulates transcription of H2BC4: BCL3, BCLAF1, ETS1, FOS, GATA1, GATA2, GTF2B, GTF2F1, IRF3, KAT2A, MXI1, NFYA, NR3C1, POU2F2, SIN3A, SIRT6, SMARCA4, SMARCB1, SREBF1, TAF7, TAL1, TBP, TRIM28 [ENCODE-proximal]; CEBPB, CTCF, FOSL2, FOXA1, FOXA2, HDAC2, HNF4A, HNF4G, RAD21, REST, RXRA, SRF, TCF4 [ENCODE-distal]; EP300, JUN, JUND, SP1 [ENCODE-distal, ENCODE-proximal]